Porphyrin metabolism - Acetohalobium arabaticum
KEGG pathway aar00860
Organism: Acetohalobium arabaticum (Prokaryotes > Bacteria > Clostridia > Acetohalobium)
Derived from the reference map by orthology, which does not show that the pathway is active here.
Class: Metabolism > Metabolism of cofactors and vitamins

Porphyrins are a group of chemical compounds with the backbone ring structure consisting of four linked pyrrole units. Metal complexes of porphyrins, as well as those of corrinoids with the one-carbon shorter ring structure, play important biological roles. They include iron-containing heme, magnesium-containing chlorophyll, nickel-containing coenzyme F430 and cobalt-containing cobamide (such as vitamin B12 coenzyme) as shown in this map.

[Cobalamin biosynthesis, cobyrinate a,c-diamide => cobalamin (module M00122, complete in this genome)]
(1) Cob(II)yrinate a,c diamide => Adenosyl cobyrinate a,c diamide. 2 ATP + 2 Cob(II)yrinate a,c diamide + [Reduced NADPH---hemoprotein reductase] <=> 2 Triphosphate + 2 Adenosyl cobyrinate a,c diamide + [Oxidized NADPH---hemoprotein reductase] (R12184, EC 2.5.1.17). Catalysed by cob(I)alamin adenosyltransferase: Acear_0844.
(2) Adenosyl cobyrinate a,c diamide => Adenosyl cobyrinate hexaamide. Adenosyl cobyrinate a,c diamide + 4 L-Glutamine + 4 ATP + 4 H2O <=> Adenosyl cobyrinate hexaamide + 4 L-Glutamate + 4 Orthophosphate + 4 ADP (R05225, EC 6.3.5.10). Catalysed by adenosylcobyric acid synthase: Acear_0840, Acear_0841.
(3) Adenosyl cobyrinate hexaamide => Adenosyl cobinamide. ATP + Adenosyl cobyrinate hexaamide + (R)-1-Aminopropan-2-ol <=> ADP + Orthophosphate + Adenosyl cobinamide (R07302, EC 6.3.1.10). Catalysed by adenosylcobinamide-phosphate synthase: Acear_0842.
(4) Adenosyl cobinamide => Adenosyl cobinamide phosphate. Adenosyl cobinamide + ATP <=> Adenosyl cobinamide phosphate + ADP (R05221, EC 2.7.1.156). Catalysed by adenosylcobinamide kinase / adenosylcobinamide-phosphate guanylyltransferase: Acear_0839. Alternatively: Adenosyl cobinamide + GTP <=> Adenosyl cobinamide phosphate + GDP (R06558, EC 2.7.1.156). Catalysed by adenosylcobinamide kinase / adenosylcobinamide-phosphate guanylyltransferase: Acear_0839.
- Alternative to steps 3-4: Adenosyl cobyrinate hexaamide => Adenosyl cobinamide phosphate. Adenosyl cobyrinate hexaamide + D-1-Aminopropan-2-ol O-phosphate + ATP <=> Adenosyl cobinamide phosphate + ADP + Orthophosphate (R06529, EC 6.3.1.10). Catalysed by adenosylcobinamide-phosphate synthase: Acear_0842.
(5) Adenosyl cobinamide phosphate => Adenosine-GDP-cobinamide. Adenosyl cobinamide phosphate + GTP <=> Adenosine-GDP-cobinamide + Diphosphate (R05222, EC 2.7.7.62). Catalysed by adenosylcobinamide kinase / adenosylcobinamide-phosphate guanylyltransferase: Acear_0839.
(6) New starting compound: Dimethylbenzimidazole => N1-(5-Phospho-alpha-D-ribosyl)-5,6-dimethylbenzimidazole. Nicotinate D-ribonucleotide + Dimethylbenzimidazole <=> Nicotinate + N1-(5-Phospho-alpha-D-ribosyl)-5,6-dimethylbenzimidazole + H+ (R04148, EC 2.4.2.21). Catalysed by nicotinate-nucleotide--dimethylbenzimidazole phosphoribosyltransferase: Acear_0759.
(7) N1-(5-Phospho-alpha-D-ribosyl)-5,6-dimethylbenzimidazole => alpha-Ribazole. N1-(5-Phospho-alpha-D-ribosyl)-5,6-dimethylbenzimidazole + H2O <=> alpha-Ribazole + Orthophosphate (R04594, EC 3.1.3.73). Catalysed by alpha-ribazole phosphatase: Acear_0848.
(8) Adenosine-GDP-cobinamide + alpha-Ribazole => Cobamide coenzyme. Cobamide coenzyme + GMP <=> Adenosine-GDP-cobinamide + alpha-Ribazole (R05223, EC 2.7.8.26). Catalysed by adenosylcobinamide-GDP ribazoletransferase: Acear_0845.

[Cobalamin biosynthesis, anaerobic, uroporphyrinogen III => sirohydrochlorin => cobyrinate a,c-diamide (module M00924, partly present)]
(1) Uroporphyrinogen III => Precorrin 2. 2 S-Adenosyl-L-methionine + Uroporphyrinogen III <=> 2 S-Adenosyl-L-homocysteine + Precorrin 2 (R03194, EC 2.1.1.107). Catalysed by uroporphyrinogen III methyltransferase / synthase: Acear_0544.
(2) Precorrin 2 => Sirohydrochlorin. Precorrin 2 + NAD+ <=> Sirohydrochlorin + NADH + H+ (R03947, EC 1.3.1.76). Catalysed by precorrin-2 dehydrogenase: Acear_0542.
(3) Sirohydrochlorin => Cobalt-sirohydrochlorin. Reaction R05807. No gene is listed for this step.
(4) Cobalt-sirohydrochlorin => Cobalt-factor III. Cobalt-sirohydrochlorin + S-Adenosyl-L-methionine <=> Cobalt-factor III + S-Adenosyl-L-homocysteine (R05808, EC 2.1.1.151). Catalysed by precorrin-2/cobalt-factor-2 C20-methyltransferase: Acear_0834.
(5) Cobalt-factor III => Cobalt-precorrin 4. S-Adenosyl-L-methionine + Cobalt-factor III + Reduced acceptor <=> S-Adenosyl-L-homocysteine + Cobalt-precorrin 4 + Acceptor (R11580, EC 2.1.1.272). Catalysed by precorrin-3B C17-methyltransferase / cobalt-factor III methyltransferase: Acear_0837.
(6) Cobalt-precorrin 4 => Cobalt-precorrin 5A. Cobalt-precorrin 4 + S-Adenosyl-L-methionine <=> Cobalt-precorrin 5A + S-Adenosyl-L-homocysteine (R05810, EC 2.1.1.271). Catalysed by precorrin-4/cobalt-precorrin-4 C11-methyltransferase: Acear_0835.
(7) Cobalt-precorrin 5A => Cobalt-precorrin 5B. Cobalt-precorrin 5A + H2O <=> Cobalt-precorrin 5B + Acetaldehyde (R07772, EC 3.7.1.12). Catalysed by cobalt-precorrin 5A hydrolase: Acear_0836.
(8) Cobalt-precorrin 5B => Cobalt-precorrin 6. Cobalt-precorrin 5B + S-Adenosyl-L-methionine <=> Cobalt-precorrin 6 + S-Adenosyl-L-homocysteine (R07773, EC 2.1.1.195). Catalysed by cobalt-precorrin-5B (C1)-methyltransferase: Acear_0831.
(9) Cobalt-precorrin 6 => Cobalt-dihydro-precorrin 6. Cobalt-precorrin 6 + NADH + H+ <=> Cobalt-dihydro-precorrin 6 + NAD+ (R05812, EC 1.3.1.106). Catalysed by precorrin-6A/cobalt-precorrin-6A reductase: Acear_0838.
(10) Cobalt-dihydro-precorrin 6 => Cobalt-precorrin 7. Cobalt-dihydro-precorrin 6 + S-Adenosyl-L-methionine <=> Cobalt-precorrin 7 + S-Adenosyl-L-homocysteine + CO2 (R07774, EC 2.1.1.196). Catalysed by cobalt-precorrin-6B (C15)-methyltransferase: Acear_0833.
(11) Cobalt-precorrin 7 => Cobalt-precorrin 8. Cobalt-precorrin 7 + S-Adenosyl-L-methionine <=> Cobalt-precorrin 8 + S-Adenosyl-L-homocysteine (R07775, EC 2.1.1.289). Catalysed by cobalt-precorrin-7 (C5)-methyltransferase: Acear_0832.
(12) Cobalt-precorrin 8 <=> Cobyrinate (R05814, EC 5.4.99.60). Catalysed by precorrin-8X/cobalt-precorrin-8 methylmutase: Acear_0830.
(13) Cobyrinate => Cob(II)yrinate a,c diamide. Cobyrinate + 2 L-Glutamine + 2 ATP + 2 H2O <=> Cob(II)yrinate a,c diamide + 2 L-Glutamate + 2 ADP + 2 Orthophosphate (R05815, EC 6.3.5.11). Catalysed by cobyrinic acid a,c-diamide synthase: Acear_0843.

[Siroheme biosynthesis, glutamyl-tRNA => siroheme (module M00846, partly present)]
(1) L-Glutamyl-tRNA(Glu) => (S)-4-Amino-5-oxopentanoate. L-Glutamyl-tRNA(Glu) + NADPH + H+ <=> (S)-4-Amino-5-oxopentanoate + tRNA(Glu) + NADP+ (R04109, EC 1.2.1.70). Catalysed by glutamyl-tRNA reductase: Acear_0541.
(2) (S)-4-Amino-5-oxopentanoate => 5-Aminolevulinate. 5-Aminolevulinate <=> (S)-4-Amino-5-oxopentanoate (R02272, EC 5.4.3.8). Catalysed by glutamate-1-semialdehyde 2,1-aminomutase: Acear_0548.
(3) 5-Aminolevulinate => Porphobilinogen. 2 5-Aminolevulinate <=> Porphobilinogen + 2 H2O (R00036, EC 4.2.1.24). Catalysed by porphobilinogen synthase: Acear_0545.
(4) Porphobilinogen => Hydroxymethylbilane. 4 Porphobilinogen + H2O <=> Hydroxymethylbilane + 4 Ammonia (R00084, EC 2.5.1.61). Catalysed by hydroxymethylbilane synthase: Acear_0543.
(5) Hydroxymethylbilane => Uroporphyrinogen III. Hydroxymethylbilane <=> Uroporphyrinogen III + H2O (R03165, EC 4.2.1.75). Catalysed by uroporphyrinogen III methyltransferase / synthase: Acear_0544.
(6) Uroporphyrinogen III => Precorrin 2. Reaction R03194 (Acear_0544), as in step 1 of module M00924.
(7) Precorrin 2 => Sirohydrochlorin. Reaction R03947 (Acear_0542), as in step 2 of module M00924.
(8) Sirohydrochlorin => Siroheme. Reaction R02864. No gene is listed for this step.

[Cobalamin biosynthesis, aerobic, uroporphyrinogen III => precorrin 2 => cobyrinate a,c-diamide (module M00925, partly present)]
(1) Uroporphyrinogen III => Precorrin 2. Reaction R03194 (Acear_0544), as in step 1 of module M00924.
(2) Precorrin 2 => Precorrin 3A. S-Adenosyl-L-methionine + Precorrin 2 <=> S-Adenosyl-L-homocysteine + Precorrin 3A + H+ (R03948, EC 2.1.1.130). Catalysed by precorrin-2/cobalt-factor-2 C20-methyltransferase: Acear_0834.
(3) Precorrin 3A => Precorrin 3B. Reaction R05217. No gene is listed for this step.
(4) Precorrin 3B => Precorrin 4. S-Adenosyl-L-methionine + Precorrin 3B <=> S-Adenosyl-L-homocysteine + Precorrin 4 (R05180, EC 2.1.1.131). Catalysed by precorrin-3B C17-methyltransferase / cobalt-factor III methyltransferase: Acear_0837.
(5) Precorrin 4 => Precorrin 5. S-Adenosyl-L-methionine + Precorrin 4 <=> S-Adenosyl-L-homocysteine + Precorrin 5 (R05181, EC 2.1.1.133). Catalysed by precorrin-4/cobalt-precorrin-4 C11-methyltransferase: Acear_0835.
(6) Precorrin 5 => Precorrin 6X. Reaction R05219. No gene is listed for this step.
(7) Precorrin 6X => Precorrin 6Y. Precorrin 6Y + NADP+ <=> Precorrin 6X + NADPH + H+ (R05150, EC 1.3.1.54). Catalysed by precorrin-6A/cobalt-precorrin-6A reductase: Acear_0838.
(8) Precorrin 6Y => Precorrin 8X. Reaction R05149. No gene is listed for this step.
(9) Precorrin 8X <=> Hydrogenobyrinate (R05177, EC 5.4.99.61). Catalysed by precorrin-8X/cobalt-precorrin-8 methylmutase: Acear_0830.
(10) Hydrogenobyrinate => Hydrogenobyrinate a,c diamide. Hydrogenobyrinate + 2 L-Glutamine + 2 ATP + 2 H2O <=> Hydrogenobyrinate a,c diamide + 2 Orthophosphate + 2 L-Glutamate + 2 ADP (R05224, EC 6.3.5.9). Catalysed by cobyrinic acid a,c-diamide synthase: Acear_0843.
(11) Hydrogenobyrinate a,c diamide => Cob(II)yrinate a,c diamide. Reaction R05227. No gene is listed for this step.

[Further reactions]
- Siroheme => 12,18-Didecarboxysiroheme. Siroheme <=> 12,18-Didecarboxysiroheme + 2 CO2 (R12000, EC 4.1.1.111). Catalysed by siroheme decarboxylase: Acear_0546, Acear_0547.
- Cob(I)yrinate a,c diamide => Adenosyl cobyrinate a,c diamide. Cob(I)yrinate a,c diamide + ATP <=> Adenosyl cobyrinate a,c diamide + Triphosphate (R05220, EC 2.5.1.17). Catalysed by cob(I)alamin adenosyltransferase: Acear_0844.
- Cob(I)alamin => Cobamide coenzyme. ATP + Cob(I)alamin <=> Triphosphate + Cobamide coenzyme (R01492, EC 2.5.1.17). Catalysed by cob(I)alamin adenosyltransferase: Acear_0844.
- L-Threonine => L-Threonine O-3-phosphate. L-Threonine + ATP <=> L-Threonine O-3-phosphate + ADP (R06531, EC 2.7.1.177). Catalysed by L-threonine kinase: Acear_0846.
- L-Threonine O-3-phosphate => D-1-Aminopropan-2-ol O-phosphate. L-Threonine O-3-phosphate <=> D-1-Aminopropan-2-ol O-phosphate + CO2 (R06530, EC 4.1.1.81). Catalysed by threonine-phosphate decarboxylase: Acear_0847.
- Cobinamide => Adenosyl cobinamide. ATP + Cobinamide <=> Triphosphate + Adenosyl cobinamide (R07268, EC 2.5.1.17). Catalysed by cob(I)alamin adenosyltransferase: Acear_0844.

[Compounds on the reference map, across all species]
L-Glutamate; Heme; Glycine; L-Threonine; Cobamide coenzyme; 5-Aminolevulinate; Bilirubin; Biliverdin; Cytochrome c; Cob(II)alamin; Siroheme; Cob(I)alamin; Porphobilinogen; Aquacob(III)alamin; Hydroxymethylbilane; Uroporphyrinogen III; Protoporphyrinogen IX; Hemoglobin; Chlorophyllide; Protoporphyrin; Precorrin 2; Uroporphyrin III; 4,5-Dioxopentanoate; Cyanocobalamin; Protochlorophyllide; L-Glutamyl-tRNA(Glu); Transferrin[Fe(II)]2; Dimethylbenzimidazole; Transferrin[Fe(III)]2; (R)-1-Aminopropan-2-ol; Coproporphyrinogen III; Aminoimidazole ribotide; Magnesium protoporphyrin; (S)-4-Amino-5-oxopentanoate; D-1-Aminopropan-2-ol O-phosphate; Magnesium protoporphyrin monomethyl ester; N1-(5-Phospho-alpha-D-ribosyl)-5,6-dimethylbenzimidazole; Chlorophyll a; Chlorophyll b; Uroporphyrinogen I; Uroporphyrin I; Coproporphyrinogen I; Coproporphyrin I; Coproporphyrin III; Precorrin 3A; Cobyrinate; Cobinamide; alpha-Ribazole; Coenzyme F430; Sirohydrochlorin; Apoferritin; Apotransferrin; Oxyhemoglobin; Myoglobin; Cytochrome a; Catalase; Peroxidase; (3Z)-Phycocyanobilin; Bilirubin beta-diglucuronide; L-Urobilinogen; I-Urobilinogen; D-Urobilinogen; L-Urobilin; Urobilin; D-Urobilin; Pheophytin a; Bacteriopheophytin; (3Z)-Phycoerythrobilin; (3Z)-Phytochromobilin; Precorrin 6Y; Precorrin 6X; Hydrogenobyrinate; Precorrin 3B; Precorrin 4; Precorrin 8X; Precorrin 5; Hydrogenobyrinate a,c diamide; Cob(II)yrinate a,c diamide; Cob(I)yrinate a,c diamide; Adenosyl cobyrinate a,c diamide; Adenosyl cobyrinate hexaamide; Adenosyl cobinamide; Adenosyl cobinamide phosphate; Adenosine-GDP-cobinamide; Bacteriochlorophyll a; Bacteriochlorophyll b; Cobalt-sirohydrochlorin; Cobalt-precorrin 4; Cobalt-precorrin 6; Cobalt-dihydro-precorrin 6; Cobalt-precorrin 8; 15,16-Dihydrobiliverdin; 13(1)-Hydroxy-magnesium-protoporphyrin IX 13-monomethyl ester; 13(1)-Oxo-magnesium-protoporphyrin IX 13-monomethyl ester; Divinylprotochlorophyllide; Divinyl chlorophyllide a; Divinylchlorophyll a; Zn-Bacteriochlorophyll a; L-Threonine O-3-phosphate; Fe2+; Fe3+; Heme A; Heme O; Cobalt-precorrin 5A; Cobalt-precorrin 5B; Cobalt-precorrin 7; 7(1)-Hydroxychlorophyllide a; Chlorophyllide b; Cobalt-factor III; Pheophorbide a; Red chlorophyll catabolite; Pyropheophorbide a; Primary fluorescent chlorophyll catabolite; 7(1)-Hydroxychlorophyll a; 3-Vinylbacteriochlorophyllide a; 3-Hydroxyethylbacteriochlorophyllide a; 3-Hydroxyethylchlorophyllide a; Bacteriochlorophyllide a; Bacteriochlorophyllide b; 8-Ethyl-12-methyl-3-vinylbacteriochlorophyllide d; Bacteriochlorophyllide d; Bacteriochlorophyllide c; Bacteriochlorophyll d; Bacteriochlorophyll c; Ferritin; 5-Oxo-delta-bilirubin; Geranylgeranyl bacteriochlorophyllide a; Fe-coproporphyrin III; 8,12-Diethyl-3-vinylbacteriochlorophyllide d; 12-Ethyl-8-propyl-3-vinylbacteriochlorophyllide d; 12-Ethyl-8-isobutyl-3-vinylbacteriochlorophyllide d; 8-Ethyl-12-methylbacteriochlorophyllide d; 8,12-Diethylbacteriochlorophyllide d; 12-Ethyl-8-propylbacteriochlorophyllide d; 12-Ethyl-8-isobutylbacteriochlorophyllide d; Geranylgeranyl bacteriochlorophyllide b; Nickel-sirohydrochlorin; Nickel-sirohydrochlorin a,c-diamide; 15,17(3)-Seco-F430-17(3)-acid; Bacteriochlorophyllide e; Biliverdin-IX-delta; Biliverdin-IX-beta; 5-Hydroxybenzimidazole; 12,18-Didecarboxysiroheme; Dihydro-heme d1; Heme d1; 5-Methoxybenzimidazole; 5-Methoxy-6-methylbenzimidazole

[Modules complete in this genome]
- Cobalamin biosynthesis, cobyrinate a,c-diamide => cobalamin (M00122)

[Related pathways]
- Purine metabolism; Alanine, aspartate and glutamate metabolism; Glycine, serine and threonine metabolism; Riboflavin metabolism
